Lipids in Photobacterium gaetbulicola Gung47
Subsystem of EMBL GEMs Photobacterium gaetbulicola Gung47, a genome-scale metabolic model of Photobacterium gaetbulicola Gung47. It holds 5 reactions and 3 genes.
The model file names no subsystems; reactions are grouped by the subsystem or pathway that their identifiers have in BiGG, VMH, KEGG or MetaCyc, so a group may be only a fragment of its pathway.

- Acetyl-CoA + Decanoyl CoA <-> 3-Oxododecanoyl-CoA + Coenzyme A in the cytosol. Acetyl CoA C acyltransferase  decanoyl CoA (EC 2.3.1.16), no gene assigned.
- Acetyl-CoA + Dodecanoyl CoA n C120CoA <-> 3-Oxotetradecanoyl-CoA + Coenzyme A in the cytosol. Acetyl CoA C acyltransferase  dodecanoyl CoA, no gene assigned.
- Nicotinamide adenine dinucleotide + Decanoyl CoA <-> Trans-Dec-2-enoyl-CoA + H+ + Nicotinamide adenine dinucleotide - reduced in the cytosol. Acyl CoA dehydrogenase  decanoyl CoA (EC 1.1.1, 1.3.99.3), encoded by WP_044621119.1.
- Nicotinamide adenine dinucleotide + Dodecanoyl CoA n C120CoA <-> H+ + Nicotinamide adenine dinucleotide - reduced + Trans Dodec 2 enoyl CoA in the cytosol. Acyl CoA dehydrogenase  dodecanoyl CoA, encoded by WP_044621119.1.
- Acetyl-CoA + 17 H+ + 6 Malonyl-CoA + 12 Nicotinamide adenine dinucleotide phosphate - reduced -> 6 CO2 + 7 Coenzyme A + 5 H2O + 12 Nicotinamide adenine dinucleotide phosphate + Tetradecanoate (n-C14:0) in the cytosol. B-ketoacyl synthetase (n-C14:0) (EC 2.3.1.41), encoded by WP_044623470.1 and WP_082060520.1.

Genes: WP_044621119.1, WP_044623470.1, WP_082060520.1